L-proline biosynthesis in Massilia arenae

Class: Amino-acid biosynthesis. Proteins placed by automatic annotation (unreviewed entries).

Sub-pathway: L-glutamate 5-semialdehyde from L-glutamate
Step 1 of 2: glutamate 5-kinase (EC 2.7.2.11). Genes: proB (FVD38_05215, A0A5C7FY56)
  L-glutamate + ATP = L-glutamyl 5-phosphate + ADP [RHEA:14877]
Step 2 of 2: glutamate-5-semialdehyde dehydrogenase (EC 1.2.1.41). Genes: proA (FVD38_15645, A0A5C7G3W1)
  L-glutamate 5-semialdehyde + phosphate + NADP(+) = L-glutamyl 5-phosphate + NADPH + H(+) [RHEA:19541]

Sub-pathway: L-proline from L-glutamate 5-semialdehyde
Step 1 of 1: pyrroline-5-carboxylate reductase (EC 1.5.1.2). Genes: proC (FVD38_25275, A0A5C7G245)
  L-proline + NAD(+) = (S)-1-pyrroline-5-carboxylate + NADH + 2 H(+) [RHEA:14105]
  L-proline + NADP(+) = (S)-1-pyrroline-5-carboxylate + NADPH + 2 H(+) [RHEA:14109]
